A KEGG organism pathway
Organism: Populus trichocarpa (black cottonwood) (Eukaryotes > Plants > Eudicots > Willow family)
Projected from a reference pathway through KEGG orthologs, so not all of it need apply to this organism.

Reactions
* GM1 => GM2. GM1 + H2O <=> GM2 + D-Galactose (R06010, EC 3.2.1.23). Catalysed by beta-galactosidase: 18096813.
* GM2 => GM3. GM2 + H2O <=> GM3 + N-Acetyl-D-galactosamine (R06004, EC 3.2.1.52). Catalysed by hexosaminidase: 18095014, 18095016, 7458608, 7462126.

This pathway is Glycosphingolipid biosynthesis - ganglio series - Populus trichocarpa (black cottonwood).
KEGG pathway pop00604
Class: Metabolism > Glycan biosynthesis and metabolism
